# Nitrosospira sp. NRS527

Carbohydrate-active enzymes of this genome, by CAZy family (locus or protein name [GenBank protein]).
Taxonomy ID: 155925
Lineage: cellular organisms; Bacteria; Pseudomonadati; Pseudomonadota; Betaproteobacteria; Nitrosomonadales; Nitrosomonadaceae; Nitrosospira; unclassified Nitrosospira
Glycoside Hydrolases (GH) in 23 proteins; GlycosylTransferases (GT) in 44 proteins; Polysaccharide Lyases (PL) in 1 proteins; Carbohydrate Esterases (CE) in 1 proteins; Carbohydrate-Binding Modules (CBM) in 4 proteins

GH3 (1): NNRS527_01984 [BCT68387.1]
GH13 (1): NNRS527_01305 [BCT67717.1]
GH23 (2): NNRS527_02667 [BCT69053.1]; NNRS527_02487 [BCT68879.1]
GH23+CBM50+CBM50 (1): NNRS527_00648 [BCT67070.1]
GH24 (1): NNRS527_01573 [BCT67981.1]
GH57 (2): NNRS527_00735 [BCT67157.1]; NNRS527_00734 (fragment) [BCT67156.1]
GH73 (1): NNRS527_01457 [BCT67869.1]
GH88 (1): NNRS527_02160 [BCT68557.1]
GH102 (1): NNRS527_02662 [BCT69048.1]
GH103 (1): NNRS527_00739 [BCT67161.1]
GH133 (1): NNRS527_00678 [BCT67100.1]
GH148 (1): NNRS527_02850 [BCT69235.1]
GH166+CE21 (1): NNRS527_01956 [BCT68359.1]
GHnc (5): NNRS527_03214 [BCT69589.1]; NNRS527_00677 [BCT67099.1]; NNRS527_03135 [BCT69510.1]; NNRS527_00266 [BCT66698.1]; NNRS527_01103 [BCT67518.1]
GT2 (16): NNRS527_02577 [BCT68966.1]; NNRS527_02761 [BCT69147.1]; NNRS527_02845 [BCT69230.1]; NNRS527_00373 (fragment) [BCT66805.1]; NNRS527_01562 [BCT67970.1]; NNRS527_02790 [BCT69176.1]; NNRS527_02818 [BCT69204.1]; NNRS527_02795 [BCT69181.1]; NNRS527_00386 [BCT66818.1]; NNRS527_01418 [BCT67830.1]; NNRS527_02814 [BCT69200.1]; NNRS527_01987 (fragment) [BCT68390.1]; NNRS527_01565 [BCT67973.1]; NNRS527_02555 [BCT68944.1]; NNRS527_02987 [BCT69366.1]; NNRS527_02592 [BCT68981.1]
GT4 (10): NNRS527_02844 [BCT69229.1]; NNRS527_02743 [BCT69129.1]; NNRS527_01563 [BCT67971.1]; NNRS527_01952 [BCT68355.1]; NNRS527_02425 [BCT68819.1]; NNRS527_02802 [BCT69188.1]; NNRS527_02426 [BCT68820.1]; NNRS527_02474 [BCT68867.1]; NNRS527_02303 [BCT68699.1]; NNRS527_02801 [BCT69187.1]
GT5 (1): NNRS527_00730 [BCT67152.1]
GT26 (1): NNRS527_02837 [BCT69222.1]
GT28 (1): NNRS527_02706 [BCT69092.1]
GT35 (3): NNRS527_00848 [BCT67266.1]; NNRS527_00729 [BCT67151.1]; NNRS527_01707 [BCT68115.1]
GT51 (2): NNRS527_02226 [BCT68622.1]; NNRS527_00522 [BCT66947.1]
GT84+GH189+GH94 (1): NNRS527_01233 [BCT67646.1]
GT119 (2): NNRS527_02708 [BCT69094.1]; NNRS527_00267 [BCT66699.1]
GT121 (3): NNRS527_00372 [BCT66804.1]; NNRS527_01561 [BCT67969.1]; NNRS527_02787 [BCT69173.1]
GTnc (4): NNRS527_02793 (fragment) [BCT69179.1]; NNRS527_02575 [BCT68964.1]; NNRS527_02584 [BCT68973.1]; NNRS527_02745 [BCT69131.1]
PLnc (1): NNRS527_02839 [BCT69224.1]
CBM48+GH13 (1): NNRS527_00731 [BCT67153.1]
CBM50 (1): NNRS527_00474 [BCT66904.1]
CBM66 (1): NNRS527_01530 [BCT67938.1]